Glycolysis in Saccharina japonica

Class: Carbohydrate degradation. Proteins placed by automatic annotation (unreviewed entries).

Sub-pathway: pyruvate from D-glyceraldehyde 3-phosphate
Step 5 of 5: pyruvate kinase (EC 2.7.1.40). Genes: pk (A0A097IU70), PK1 (A0A0A0V6U2)
  pyruvate + ATP = phosphoenolpyruvate + ADP + H(+) [RHEA:18157]
